Protein biosynthesis > ribosome biogenesis > large ribosomal subunit (LSU) > LSU processome > pre-60S ribosomal subunit nuclear assembly > assembly factor (RPF1)
Calamus simplicifolius, MapMan bin assignment (PLAZA 5.0)

Identifier: 17.1.2.2.1.4
Parent bin: Protein biosynthesis > ribosome biogenesis > large ribosomal subunit (LSU) > LSU processome > pre-60S ribosomal subunit nuclear assembly

Genes assigned to this bin (1):
- CALSI_Maker00022854
